Organism: Brevibacterium yomogidense. Proteins placed by automatic annotation (unreviewed entries).

Sub-pathway: 5-phospho-alpha-D-ribose 1-diphosphate from D-ribose 5-phosphate (route I)
Step 1 of 1: ribose-phosphate diphosphokinase (EC 2.7.6.1). Genes: prs (FM105_14315, A0A1X6XPI9)
  D-ribose 5-phosphate + ATP = 5-phospho-alpha-D-ribose 1-diphosphate + AMP + H(+) [RHEA:15609]

Pathway: 5-phospho-alpha-D-ribose 1-diphosphate biosynthesis (metabolic intermediate biosynthesis) in Brevibacterium yomogidense.
